A KEGG organism pathway
Organism: Marinomonas rhizomae (Prokaryotes > Bacteria > other Gammaproteobacteria > Marinomonas)
The steps and any description are KEGG's general ones. This genome's genes are matched to them by orthology.
Only part of this genome's gene assignments is listed here.

Reactions
  D-Mannose 1-phosphate => GDP-mannose. GTP + D-Mannose 1-phosphate <=> Diphosphate + GDP-mannose (R00885, EC 2.7.7.13). Catalysed by mannose-1-phosphate guanylyltransferase: KDW99_03265.
  D-Fructose 1,6-bisphosphate <=> D-Glyceraldehyde 3-phosphate. D-Fructose 1,6-bisphosphate <=> Glycerone phosphate + D-Glyceraldehyde 3-phosphate (R01068, EC 4.1.2.13). Catalysed by fructose-bisphosphate aldolase, class II: fba (KDW99_19620).
  D-Glyceraldehyde 3-phosphate <=> Glycerone phosphate (R01015, EC 5.3.1.1). Catalysed by triosephosphate isomerase (TIM): tpiA (KDW99_16515).
  D-Fructose 1-phosphate <=> Glycerone phosphate + D-Glyceraldehyde (R02568, EC 4.1.2.13). Catalysed by fructose-bisphosphate aldolase, class II: fba.
  L-Rhamnose <=> L-Rhamnulose (R02437, EC 5.3.1.14). Catalysed by L-rhamnose isomerase / sugar isomerase: rhaI (KDW99_17175).
  alpha-D-Glucose <=> D-Fructose (R00878, EC 5.3.1.5). Catalysed by xylose isomerase: xylA (KDW99_08265).

The pathway described above: Fructose and mannose metabolism - Marinomonas rhizomae
KEGG pathway mrhi00051
Class: Metabolism > Carbohydrate metabolism
